Organism: Coprothermobacter proteolyticus DSM 5265. Proteins placed by automatic annotation (unreviewed entries).

Member. Genes: hypF (COPRO5265_0935, B5Y917)
  C-terminal L-cysteinyl-[HypE protein] + carbamoyl phosphate + ATP + H2O = C-terminal S-carboxamide-L-cysteinyl-[HypE protein] + AMP + phosphate + diphosphate + H(+) [RHEA:55636]

Pathway: [NiFe] hydrogenase maturation (protein modification) in Coprothermobacter proteolyticus DSM 5265.
